Lysosome - Camelina sativa (false flax)
KEGG pathway csat04142
Organism: Camelina sativa (false flax) (Eukaryotes > Plants > Eudicots > Mustard family)
Derived from the reference map by orthology, which does not show that the pathway is active here.
Class: Cellular Processes > Transport and catabolism

Lysosomes are membrane-delimited organelles in animal cells serving as the cell's main digestive compartment to which all sorts of macromolecules are delivered for degradation. They contain more than 40 hydrolases in an acidic environment (pH of about 5). After synthesis in the ER, lysosomal enzymes are decorated with mannose-6-phosphate residues, which are recognized by mannose-6-phosphate receptors in the trans-Golgi network. They are packaged into clathrin-coated vesicles and are transported to late endosomes. Substances for digestion are acquired by the lysosomes via a series of processes including endocytosis, phagocytosis, and autophagy.

Genes:
  104701754: putative 1-phosphatidylinositol-3-phosphate 5-kinase FAB1C [K00921; EC 2.7.1.150]
  104712666: putative 1-phosphatidylinositol-3-phosphate 5-kinase FAB1C [K00921; EC 2.7.1.150]
  104716835: 1-phosphatidylinositol-3-phosphate 5-kinase FAB1A isoform X1 [K00921; EC 2.7.1.150]
  104727596: 1-phosphatidylinositol-3-phosphate 5-kinase FAB1A-like [K00921; EC 2.7.1.150]
  104733155: 1-phosphatidylinositol-3-phosphate 5-kinase FAB1A-like [K00921; EC 2.7.1.150]
  104743780: putative 1-phosphatidylinositol-3-phosphate 5-kinase FAB1D [K00921; EC 2.7.1.150]
  104745701: 1-phosphatidylinositol-3-phosphate 5-kinase FAB1B-like [K00921; EC 2.7.1.150]
  104750946: putative 1-phosphatidylinositol-3-phosphate 5-kinase FAB1C [K00921; EC 2.7.1.150]
  104757772: putative 1-phosphatidylinositol-3-phosphate 5-kinase FAB1D isoform X1 [K00921; EC 2.7.1.150]
  104765240: 1-phosphatidylinositol-3-phosphate 5-kinase FAB1B [K00921; EC 2.7.1.150]
  104777414: putative 1-phosphatidylinositol-3-phosphate 5-kinase FAB1D isoform X2 [K00921; EC 2.7.1.150]
  104748710: lysosomal acid lipase/cholesteryl ester hydrolase [K01052; EC 3.1.1.13]
  104766703: lysosomal acid lipase/cholesteryl ester hydrolase [K01052; EC 3.1.1.13]
  104793377: lysosomal acid lipase/cholesteryl ester hydrolase [K01052; EC 3.1.1.13]
  104718592: palmitoyl-protein thioesterase 1-like [K01074; EC 3.1.2.22]
  104760156: palmitoyl-protein thioesterase 1-like isoform X1 [K01074; EC 3.1.2.22]
  104788308: palmitoyl-protein thioesterase 1 [K01074; EC 3.1.2.22]
  104735377: alpha-N-acetylglucosaminidase-like isoform X1 [K01205; EC 3.2.1.50]
  104737974: alpha-N-acetylglucosaminidase-like [K01205; EC 3.2.1.50]
  104769589: alpha-N-acetylglucosaminidase [K01205; EC 3.2.1.50]
  104701396: alpha-L-fucosidase 3-like [K01206; EC 3.2.1.51]
  104703613: alpha-L-fucosidase 1-like [K01206; EC 3.2.1.51]
  104750593: alpha-L-fucosidase 3-like [K01206; EC 3.2.1.51]
  104752696: alpha-L-fucosidase 1-like [K01206; EC 3.2.1.51]
  104786708: alpha-L-fucosidase 3 [K01206; EC 3.2.1.51]
  104786917: alpha-L-fucosidase 1 [K01206; EC 3.2.1.51]
  FXG1 (104787803): alpha-L-fucosidase 3 [K01206; EC 3.2.1.51]
  104707940: cathepsin B [K01363; EC 3.4.22.1]
  104713196: cathepsin B [K01363; EC 3.4.22.1]
  104737620: cathepsin B [K01363; EC 3.4.22.1]
  104738712: cathepsin B [K01363; EC 3.4.22.1]
  104754200: cathepsin B-like [K01363; EC 3.4.22.1]
  104759653: cathepsin B-like [K01363; EC 3.4.22.1]
  104710996: thiol protease aleurain-like [K01366; EC 3.4.22.16]
  104726627: thiol protease aleurain [K01366; EC 3.4.22.16]
  ALP (104737757): thiol protease aleurain [K01366; EC 3.4.22.16]
  104756683: thiol protease aleurain-like [K01366; EC 3.4.22.16]
  104762144: thiol protease aleurain [K01366; EC 3.4.22.16]
  104790787: thiol protease aleurain-like [K01366; EC 3.4.22.16]
  104703124: vacuolar-processing enzyme alpha-isozyme [K01369; EC 3.4.22.34]
  104703881: vacuolar-processing enzyme beta-isozyme-like [K01369; EC 3.4.22.34]
  104714063: vacuolar-processing enzyme alpha-isozyme [K01369; EC 3.4.22.34]
  104714610: vacuolar-processing enzyme beta-isozyme [K01369; EC 3.4.22.34]
  104716872: vacuolar-processing enzyme gamma-isozyme [K01369; EC 3.4.22.34]
  104721525: vacuolar-processing enzyme gamma-isozyme [K01369; EC 3.4.22.34]
  104729970: vacuolar-processing enzyme gamma-isozyme [K01369; EC 3.4.22.34]
  104746427: vacuolar-processing enzyme delta-isozyme-like [K01369; EC 3.4.22.34]
  104752230: vacuolar-processing enzyme alpha-isozyme-like [K01369; EC 3.4.22.34]
  104752927: vacuolar-processing enzyme beta-isozyme [K01369; EC 3.4.22.34]
  104765899: vacuolar-processing enzyme delta-isozyme-like [K01369; EC 3.4.22.34]
  104785183: vacuolar-processing enzyme delta-isozyme-like [K01369; EC 3.4.22.34]
  104716186: cysteine protease RD19A [K01373; EC 3.4.22.41]
  104718756: probable cysteine protease RD19C [K01373; EC 3.4.22.41]
  104720313: probable cysteine protease RD19C [K01373; EC 3.4.22.41]
  104720819: cysteine protease RD19A-like [K01373; EC 3.4.22.41]
  104723504: probable cysteine protease RD19C [K01373; EC 3.4.22.41]
  104729220: cysteine protease RD19A [K01373; EC 3.4.22.41]
  104732003: probable cysteine protease RD19C [K01373; EC 3.4.22.41]
  104781364: probable cysteine protease RD19D [K01373; EC 3.4.22.41]
  104791772: probable cysteine protease RD19D [K01373; EC 3.4.22.41]
  104718323: aspartic proteinase oryzasin-1-like isoform X1 [K01379; EC 3.4.23.5]
  104718324: aspartic proteinase oryzasin-1-like [K01379; EC 3.4.23.5]
  104720201: aspartic proteinase oryzasin-1-like [K01379; EC 3.4.23.5]
  104723046: aspartic proteinase oryzasin-1 [K01379; EC 3.4.23.5]
  104727896: aspartic proteinase oryzasin-1-like [K01379; EC 3.4.23.5]
  104729100: aspartic proteinase A2-like [K01379; EC 3.4.23.5]
  104731313: aspartic proteinase oryzasin-1-like [K01379; EC 3.4.23.5]
  104731550: aspartic proteinase A3 [K01379; EC 3.4.23.5]
  109126818: procardosin-B-like [K01379; EC 3.4.23.5]
  104738920: probable isoaspartyl peptidase/L-asparaginase 3 isoform X1 [K01444; EC 3.5.1.26]
  104762269: probable isoaspartyl peptidase/L-asparaginase 3 isoform X1 [K01444; EC 3.5.1.26]
  104721388: V-type proton ATPase subunit H-like isoform X3 [K02144]
  104703226: V-type proton ATPase catalytic subunit A [K02145; EC 7.1.2.2]
  104714171: V-type proton ATPase catalytic subunit A [K02145; EC 7.1.2.2]
  104780158: V-type proton ATPase subunit d1 [K02146]
  104702354: V-type proton ATPase subunit B1 [K02147]
  104702639: V-type proton ATPase subunit B2-like isoform X1 [K02147]
  104713264: V-type proton ATPase subunit B1 [K02147]
  104713539: V-type proton ATPase subunit B2-like isoform X2 [K02147]
  104716131: V-type proton ATPase subunit B2 [K02147]
  104720764: V-type proton ATPase subunit B2 [K02147]
  104729158: V-type proton ATPase subunit B2 [K02147]
  104740725: V-type proton ATPase subunit B3 [K02147]
  104751494: V-type proton ATPase subunit B1 [K02147]
  104756380: V-type proton ATPase subunit B3 [K02147]
  104776145: V-type proton ATPase subunit B3-like [K02147]
  104771815: V-type proton ATPase subunit C [K02148]
  104719204: V-type proton ATPase subunit E1 [K02150]
  104737112: V-type proton ATPase subunit E1 [K02150]
  104742925: V-type proton ATPase subunit E2-like [K02150]
  104745007: V-type proton ATPase subunit E2-like [K02150]
  104753091: V-type proton ATPase subunit E3-like [K02150]
  104722364: V-type proton ATPase subunit G3 [K02152]
  104731099: V-type proton ATPase subunit G2 [K02152]
  104763854: V-type proton ATPase subunit G1-like [K02152]
  104722263: V-type proton ATPase subunit e2 [K02153]
  104731628: V-type proton ATPase subunit e1 [K02153]
  104700673: V-type proton ATPase subunit a1 isoform X2 [K02154]
  104715886: V-type proton ATPase subunit a2-like [K02154]
  104716185: V-type proton ATPase subunit a3 [K02154]
  104720818: V-type proton ATPase subunit a3 [K02154]
  104729221: V-type proton ATPase subunit a3 isoform X1 [K02154]
  104750041: V-type proton ATPase subunit a1 [K02154]
  104751799: V-type proton ATPase subunit a2 [K02154]
  104786844: V-type proton ATPase subunit a1-like [K02154]
  104729194: V-type proton ATPase subunit c1 [K02155]
  104747447: V-type proton ATPase subunit c1 [K02155]
  104776107: V-type proton ATPase subunit c2 [K02155]
  104778792: V-type proton ATPase 16 kDa proteolipid subunit [K02155]
  104792208: V-type proton ATPase subunit c1 [K02155]
  104742627: clathrin heavy chain 2 isoform X1 [K04646]
  104745005: clathrin heavy chain 2-like [K04646]
  104745307: clathrin heavy chain 1-like [K04646]
  104764859: clathrin heavy chain 1 [K04646]
  104766113: clathrin heavy chain 1 [K04646]
  104706951: chloride channel protein CLC-d isoform X1 [K05016]
  104710535: chloride channel protein CLC-b-like isoform X1 [K05016]
  104719222: putative chloride channel-like protein CLC-g [K05016]
  104719757: chloride channel protein CLC-a-like [K05016]
  104724456: chloride channel protein CLC-c-like [K05016]
  104724460: chloride channel protein CLC-a [K05016]
  104725492: chloride channel protein CLC-c [K05016]
  104732487: putative chloride channel-like protein CLC-g [K05016]
  104732709: chloride channel protein CLC-a [K05016]
  104736656: chloride channel protein CLC-d isoform X1 [K05016]
  104760975: chloride channel protein CLC-c-like [K05016]
  104771115: chloride channel protein CLC-d-like [K05016]
  104779943: chloride channel protein CLC-b-like isoform X1 [K05016]
  104790367: chloride channel protein CLC-b [K05016]
  104777927: LOW QUALITY PROTEIN: serine/threonine-protein kinase TOR [K07203; EC 2.7.11.1]
  104703872: regulatory-associated protein of TOR 1-like [K07204]
  104745037: regulatory-associated protein of TOR 1 isoform X1 [K07204]
  104764574: regulatory-associated protein of TOR 1-like [K07204]
  104702731: ras-related protein RABG2 isoform X1 [K07897; EC 3.6.5.2]
  104707262: ras-related protein RABG3a-like [K07897; EC 3.6.5.2]
  104713636: ras-related protein RABG2 [K07897; EC 3.6.5.2]
  104719617: ras-related protein RABG1-like [K07897; EC 3.6.5.2]
  104721751: ras-related protein RABG3a [K07897; EC 3.6.5.2]
  104724315: ras-related protein RABG1-like [K07897; EC 3.6.5.2]
  104726888: ras-related protein Rab-7a-like [K07897; EC 3.6.5.2]
  104732889: ras-related protein RABG1-like [K07897; EC 3.6.5.2]
  104736967: ras-related protein RABG3a-like isoform X1 [K07897; EC 3.6.5.2]
  104740979: ras-related protein RABG3b [K07897; EC 3.6.5.2]
  104742456: ras-related protein RABG3e [K07897; EC 3.6.5.2]
  104742728: ras-related protein RABG3d [K07897; EC 3.6.5.2]
  104745933: ras-related protein RABG3c-like [K07897; EC 3.6.5.2]
  104746261: ras-related protein RABG3f-like [K07897; EC 3.6.5.2]
  104751841: ras-related protein RABG2-like [K07897; EC 3.6.5.2]
  RABG3B (104756622): ras-related protein RABG3b-like isoform X1 [K07897; EC 3.6.5.2]
  104758229: ras-related protein RABG3e-like [K07897; EC 3.6.5.2]
  104758543: ras-related protein RABG3d [K07897; EC 3.6.5.2]
  104759360: ras-related protein RABG3b-like [K07897; EC 3.6.5.2]
  104765443: ras-related protein RABG3c [K07897; EC 3.6.5.2]
  104765743: ras-related protein RABG3f [K07897; EC 3.6.5.2]
  104776394: ras-related protein RABG3b-like [K07897; EC 3.6.5.2]
  104777842: ras-related protein RABG3e [K07897; EC 3.6.5.2]
  104778149: ras-related protein RABG3d [K07897; EC 3.6.5.2]
  104783745: ras-related protein RABG3f [K07897; EC 3.6.5.2]
  109124487: ras-related protein RABG3c [K07897; EC 3.6.5.2]
  104711514: ADP-ribosylation factor-like protein 8A [K07955]
  104715485: ADP-ribosylation factor-like protein 8A [K07955]
  104719385: ADP-ribosylation factor-like protein 8B [K07955]
  104724126: ADP-ribosylation factor-like protein 8B [K07955]
  104727265: ADP-ribosylation factor-like protein 8A [K07955]
  104732653: ADP-ribosylation factor-like protein 8B [K07955]
  104744505: ADP-ribosylation factor-like protein 8A [K07955]
  104780813: ADP-ribosylation factor-like protein 8A [K07955]
  104791215: ADP-ribosylation factor-like protein 8A isoform X1 [K07955]
  104791217: ADP-ribosylation factor-like protein 8A [K07955]
  104702747: protein LST8 homolog [K08266]
  104715901: protein LST8 homolog [K08266]
  104746175: protein LST8 homolog [K08266]
  104765668: protein LST8 homolog [K08266]
  104783072: protein LST8 homolog [K08266]
  104734803: SNAP25 homologous protein SNAP33-like [K08509]
  104704246: vesicle-associated membrane protein 711-like [K08515]
  104705039: vesicle-associated membrane protein 712-like [K08515]
  104705378: vesicle-associated membrane protein 713-like [K08515]
  104706523: vesicle-associated membrane protein 714-like [K08515]
  104716971: vesicle-associated membrane protein 711 [K08515]
  104721616: vesicle-associated membrane protein 711 [K08515]
  104730059: vesicle-associated membrane protein 711 [K08515]
  104735125: vesicle-associated membrane protein 713 [K08515]
  104736244: vesicle-associated membrane protein 714 [K08515]
  104769329: vesicle-associated membrane protein 713 [K08515]
  104770568: vesicle-associated membrane protein 714 [K08515]
  104698964: telomere length regulation protein TEL2 homolog [K11137]
  104711340: telomere length regulation protein TEL2 homolog [K11137]
  104783903: telomere length regulation protein TEL2 homolog isoform X1 [K11137]
  104706572: AP-2 complex subunit alpha-2 isoform X1 [K11824]
  104706573: AP-2 complex subunit alpha-2-like isoform X2 [K11824]
  104736282: AP-2 complex subunit alpha-2-like [K11824]
  104738109: AP-2 complex subunit alpha-2-like [K11824]
  104770613: AP-2 complex subunit alpha-2-like [K11824]
  104770614: AP-2 complex subunit alpha-1 isoform X1 [K11824]
  104724716: AP-2 complex subunit mu [K11826]
  104760237: AP-2 complex subunit mu-like [K11826]
  104760238: AP-2 complex subunit mu-like [K11826]
  104760239: AP-2 complex subunit mu [K11826]
  104771922: AP-2 complex subunit mu [K11826]
  104742284: AP-2 complex subunit sigma [K11827]
  104758073: AP-2 complex subunit sigma [K11827]
  104777699: AP-2 complex subunit sigma [K11827]
  104701984: beta-galactosidase 17 [K12309; EC 3.2.1.23]
  104711840: LOW QUALITY PROTEIN: beta-galactosidase 2 [K12309; EC 3.2.1.23]
  104712908: beta-galactosidase 17 isoform X1 [K12309; EC 3.2.1.23]
  104751150: beta-galactosidase 17-like isoform X1 [K12309; EC 3.2.1.23]
  104781134: beta-galactosidase 2-like [K12309; EC 3.2.1.23]
  104791541: beta-galactosidase 2 isoform X1 [K12309; EC 3.2.1.23]
  104701157: hexosaminidase [K12373; EC 3.2.1.52]
  104712156: hexosaminidase [K12373; EC 3.2.1.52]
  104750348: hexosaminidase [K12373; EC 3.2.1.52]
  104754710: hexosaminidase [K12373; EC 3.2.1.52]
  104763419: hexosaminidase [K12373; EC 3.2.1.52]
  104773188: hexosaminidase [K12373; EC 3.2.1.52]
  104781406: hexosaminidase [K12373; EC 3.2.1.52]
  104791815: hexosaminidase [K12373; EC 3.2.1.52]
  104709027: prosaposin isoform X1 [K12382]
  104711726: proactivator polypeptide-like 1 isoform X2 [K12382]
  104734123: prosaposin [K12382]
  104734124: prosaposin-like [K12382]
  104781004: prosaposin isoform X1 [K12382]
  104791414: prosaposin isoform X1 [K12382]
  104716116: Niemann-Pick C1 protein-like isoform X1 [K12385]
  104718553: Niemann-Pick C1 protein-like [K12385]
  104720747: Niemann-Pick C1 protein-like [K12385]
  104733066: Niemann-Pick C1 protein-like [K12385]
  104742110: Niemann-Pick C1 protein-like [K12385]
  104779157: Niemann-Pick C1 protein-like [K12385]
  104719735: cystinosin homolog [K12386]
  104724434: cystinosin homolog [K12386]
  104732749: cystinosin homolog [K12386]
  104700743: AP-1 complex subunit gamma-2 [K12391]
  104750108: AP-1 complex subunit gamma-2 [K12391]
  104756754: uncharacterized protein LOC104756754 isoform X1 [K12391]
  104759389: AP-1 complex subunit gamma-1-like [K12391]
  104776510: AP-1 complex subunit gamma-1 [K12391]
  104787146: AP-1 complex subunit gamma-2-like [K12391]
  104707439: beta-adaptin-like protein B [K12392]
  104717965: beta-adaptin-like protein C [K12392]
  104718871: beta-adaptin-like protein B [K12392]
  104722670: beta-adaptin-like protein C [K12392]
  104731130: beta-adaptin-like protein C [K12392]
  104737136: beta-adaptin-like protein B isoform X1 [K12392]
  104703665: AP-1 complex subunit mu-2 [K12393]
  104739695: AP-1 complex subunit mu-2 [K12393]
  104752743: AP-1 complex subunit mu-2 [K12393]
  104755296: AP-1 complex subunit mu-2 [K12393]
  104769332: AP-1 complex subunit mu-2-like [K12393]
  104787095: AP-1 complex subunit mu-2 [K12393]
  104716590: AP-1 complex subunit sigma-2 [K12394]
  104721237: AP-1 complex subunit sigma-2 isoform X1 [K12394]
  104729662: AP-1 complex subunit sigma-2 [K12394]
  104747555: AP-1 complex subunit sigma-1 [K12394]
  104767042: AP-1 complex subunit sigma-1 [K12394]
  104791001: AP-1 complex subunit sigma-1 [K12394]
  104742400: AP-3 complex subunit delta-like isoform X2 [K12396]
  104746195: AP-3 complex subunit delta-like [K12396]
  104758177: AP-3 complex subunit delta [K12396]
  104777795: AP-3 complex subunit delta-like [K12396]
  104783250: AP-3 complex subunit delta-like [K12396]
  104712180: AP3-complex subunit beta-A [K12397]
  104781430: AP3-complex subunit beta-A-like [K12397]
  104784085: AP3-complex subunit beta-A-like [K12397]
  104791836: AP3-complex subunit beta-A-like isoform X1 [K12397]
  104701075: AP-3 complex subunit mu isoform X1 [K12398]
  104758995: AP-3 complex subunit mu isoform X1 [K12398]
  104787422: AP-3 complex subunit mu [K12398]
  104710058: AP-3 complex subunit sigma-like [K12399]
  104780913: AP-3 complex subunit sigma [K12399]
  104791311: AP-3 complex subunit sigma [K12399]
  104741775: AP-4 complex subunit epsilon-like [K12400]
  104743704: AP-4 complex subunit epsilon-like [K12400]
  104757535: AP-4 complex subunit epsilon [K12400]
  104777200: AP-4 complex subunit epsilon [K12400]
  104717820: AP-4 complex subunit mu [K12402]
  104722531: AP-4 complex subunit mu [K12402]
  104730998: AP-4 complex subunit mu [K12402]
  104702487: AP-4 complex subunit sigma [K12403]
  104747916: AP-4 complex subunit sigma [K12403]
  104766858: AP-4 complex subunit sigma [K12403]
  104716109: amino acid transporter ANTL2-like isoform X1 [K14209]
  104720743: amino acid transporter ANTL2 [K14209]
  104727442: amino acid transporter ANTL3 [K14209]
  104727443: amino acid transporter ANTL3-like [K14209]
  104729138: amino acid transporter ANTL2-like [K14209]
  104746510: amino acid transporter ANTL3-like [K14209]
  104746520: amino acid transporter ANTL3-like [K14209]
  104748143: amino acid transporter ANT1-like [K14209]
  104762975: amino acid transporter ANTL3-like [K14209]
  104764945: amino acid transporter ANT1 [K14209]
  104775938: amino acid transporter ANT1 [K14209]
  104782694: amino acid transporter ANTL1-like [K14209]
  104785176: amino acid transporter ANTL1-like [K14209]
  104793118: amino acid transporter ANTL1 [K14209]
  104710120: purple acid phosphatase 8 isoform X1 [K14379; EC 3.1.3.2]
  104740152: purple acid phosphatase 3-like [K14379; EC 3.1.3.2]
  104755773: purple acid phosphatase 3 [K14379; EC 3.1.3.2]
  104756987: purple acid phosphatase 4 [K14379; EC 3.1.3.2]
  104789949: purple acid phosphatase 7-like [K14379; EC 3.1.3.2]
  104789950: purple acid phosphatase 8-like [K14379; EC 3.1.3.2]
  104708962: protein NRT1/ PTR FAMILY 8.2 [K14638]
  104710125: protein NRT1/ PTR FAMILY 8.3 [K14638]
  104710126: protein NRT1/ PTR FAMILY 8.4 isoform X1 [K14638]
  104711991: protein NRT1/ PTR FAMILY 8.1 [K14638]
  104714553: LOW QUALITY PROTEIN: protein NRT1/ PTR FAMILY 8.5 [K14638]
  104734189: protein NRT1/ PTR FAMILY 8.2-like [K14638]
  104768350: protein NRT1/ PTR FAMILY 8.2-like [K14638]
  104774591: protein NRT1/ PTR FAMILY 8.5-like [K14638]
  104779542: protein NRT1/ PTR FAMILY 8.4 isoform X1 [K14638]
  104779545: protein NRT1/ PTR FAMILY 8.3 [K14638]
  104781276: protein NRT1/ PTR FAMILY 8.1-like [K14638]
  104789974: protein NRT1/ PTR FAMILY 8.3 [K14638]
  104791686: protein NRT1/ PTR FAMILY 8.1 [K14638]
  104701673: equilibrative nucleotide transporter 1 [K15014]
  104703754: equilibrative nucleotide transporter 3-like [K15014]
  104703755: equilibrative nucleotide transporter 7 [K15014]
  104707682: equilibrative nucleotide transporter 3-like isoform X1 [K15014]
  104707683: equilibrative nucleotide transporter 4-like [K15014]
  104707685: equilibrative nucleotide transporter 3-like [K15014]
  104707687: equilibrative nucleotide transporter 3-like [K15014]
  104712580: equilibrative nucleotide transporter 1-like [K15014]
  104714487: equilibrative nucleotide transporter 3-like [K15014]
  104714488: equilibrative nucleotide transporter 7-like [K15014]
  104715792: equilibrative nucleotide transporter 1-like [K15014]
  104716054: equilibrative nucleotide transporter 3-like [K15014]
  104716071: equilibrative nucleotide transporter 3-like [K15014]
  104716095: equilibrative nucleotide transporter 4 [K15014]
  104716097: equilibrative nucleotide transporter 3 isoform X1 [K15014]
  104737375: equilibrative nucleotide transporter 3-like isoform X1 [K15014]
  104737377: equilibrative nucleotide transporter 4-like isoform X1 [K15014]
  104737378: equilibrative nucleotide transporter 3-like [K15014]
  104737379: equilibrative nucleotide transporter 3-like [K15014]
  104738743: equilibrative nucleotide transporter 8-like isoform X1 [K15014]
  104745178: equilibrative nucleotide transporter 2 [K15014]
  104750875: equilibrative nucleotide transporter 1-like [K15014]
  104752819: equilibrative nucleotide transporter 7 [K15014]
  104754234: equilibrative nucleotide transporter 8 [K15014]
  104758424: equilibrative nucleotide transporter 2-like [K15014]
  104767400: equilibrative nucleotide transporter 2-like [K15014]
  104778529: equilibrative nucleotide transporter 8-like [K15014]
  104786390: equilibrative nucleotide transporter 1-like [K15014]
  109124986: equilibrative nucleotide transporter 7-like [K15014]
  104724006: biogenesis of lysosome-related organelles complex 1 subunit 2-like [K16750]
  104725451: biogenesis of lysosome-related organelles complex 1 subunit 2-like [K16750]
  104760935: biogenesis of lysosome-related organelles complex 1 subunit 2 [K16750]
  104717458: vacuolar protein sorting-associated protein 26B [K18466]
  104722148: vacuolar protein sorting-associated protein 26B-like [K18466]
  104725872: vacuolar protein sorting-associated protein 26A [K18466]
  104728628: vacuolar protein sorting-associated protein 26A-like [K18466]
  104730597: vacuolar protein sorting-associated protein 26B [K18466]
  104761371: vacuolar protein sorting-associated protein 26A [K18466]
  104711246: vacuolar protein sorting-associated protein 29 [K18467]
  104780587: vacuolar protein sorting-associated protein 29 [K18467]
  104790988: vacuolar protein sorting-associated protein 29 [K18467]
  104699789: vacuolar protein sorting-associated protein 35A isoform X1 [K18468]
  104704908: vacuolar protein sorting-associated protein 35B-like isoform X1 [K18468]
  104711673: vacuolar protein sorting-associated protein 35C [K18468]
  104713248: vacuolar protein sorting-associated protein 35B isoform X1 [K18468]
  104747611: vacuolar protein sorting-associated protein 35A isoform X1 [K18468]
  104751476: vacuolar protein sorting-associated protein 35B isoform X1 [K18468]
  104768164: vacuolar protein sorting-associated protein 35A-like isoform X1 [K18468]
  104780967: vacuolar protein sorting-associated protein 35C [K18468]
  104791368: vacuolar protein sorting-associated protein 35C [K18468]
  104767661: AP-5 complex subunit beta-1-like [K19022]
  104745809: AP-5 complex subunit zeta-1-like [K19025]
  104718635: uncharacterized protein LOC104718635 [K19525]
  104727970: LOW QUALITY PROTEIN: uncharacterized protein LOC104727970 [K19525]
  104731866: uncharacterized protein LOC104731866 [K19525]
  104742312: uncharacterized protein LOC104742312 [K19525]
  104743937: putative vacuolar protein sorting-associated protein 13A [K19525]
  104758102: uncharacterized protein LOC104758102 [K19525]
  104773979: uncharacterized protein LOC104773979 [K19525]
  104777719: uncharacterized protein LOC104777719 [K19525]
  104698831: vacuolar protein-sorting-associated protein 11 homolog isoform X1 [K20179]
  104747172: vacuolar protein-sorting-associated protein 11 homolog [K20179]
  104782235: protein VACUOLELESS1 isoform X1 [K20180]
  104785675: protein VACUOLELESS1 [K20180]
  104792595: protein VACUOLELESS1-like [K20180]
  104739897: vacuolar protein sorting-associated protein 18 homolog [K20181]
  104755517: vacuolar protein sorting-associated protein 18 homolog [K20181]
  104771411: vacuolar protein sorting-associated protein 18 homolog isoform X5 [K20181]
  104712092: vacuolar protein-sorting-associated protein 33 homolog [K20182]
  104781354: vacuolar protein-sorting-associated protein 33 homolog [K20182]
  104791763: vacuolar protein-sorting-associated protein 33 homolog [K20182]
  104716474: vam6/Vps39-like protein [K20183]
  104721111: vam6/Vps39-like protein [K20183]
  104729520: vam6/Vps39-like protein [K20183]
  104739403: vacuolar protein sorting-associated protein 41 homolog [K20184]
  104754999: vacuolar protein sorting-associated protein 41 homolog [K20184]
  104766389: vacuolar protein sorting-associated protein 41 homolog [K20184]
  104700455: biogenesis of lysosome-related organelles complex 1 subunit 1-like [K20185]
  104749856: biogenesis of lysosome-related organelles complex 1 subunit 1 [K20185]
  104786627: biogenesis of lysosome-related organelles complex 1 subunit 1 [K20185]
  104715982: TELO2-interacting protein 1 homolog [K20403]
  104752348: TELO2-interacting protein 1 homolog [K20403]
  104700371: oxysterol-binding protein-related protein 1A-like [K20456]
  104707537: oxysterol-binding protein-related protein 2B isoform X1 [K20456]
  104717529: oxysterol-binding protein-related protein 2B isoform X2 [K20456]
  104718065: oxysterol-binding protein-related protein 2A-like isoform X1 [K20456]
  104722097: oxysterol-binding protein-related protein 1C isoform X1 [K20456]
  104722790: oxysterol-binding protein-related protein 2A-like isoform X1 [K20456]
  104731254: oxysterol-binding protein-related protein 2A isoform X1 [K20456]
  104736864: oxysterol-binding protein-related protein 1C isoform X1 [K20456]
  104737255: oxysterol-binding protein-related protein 2B-like isoform X1 [K20456]
  ORP1D (104739972): oxysterol-binding protein-related protein 1D [K20456]
  104749774: oxysterol-binding protein-related protein 1A-like isoform X1 [K20456]
  104755599: oxysterol-binding protein-related protein 1D-like [K20456]
  104764625: oxysterol-binding protein-related protein 3B [K20456]
  104768374: oxysterol-binding protein-related protein 3A [K20456]
  104772089: oxysterol-binding protein-related protein 1D-like [K20456]
  104773595: oxysterol-binding protein-related protein 1C-like isoform X1 [K20456]
  104786528: oxysterol-binding protein-related protein 1A isoform X1 [K20456]
  104710762: kxDL motif-containing protein 1-like [K20818]
  104780098: kxDL motif-containing protein 1-like [K20818]
  104783677: kxDL motif-containing protein 1-like [K20818]
  104790550: kxDL motif-containing protein 1 [K20818]
  104702848: metal transporter Nramp3-like [K21398]
  104705088: metal transporter Nramp1-like [K21398]
  104713758: metal transporter Nramp3 [K21398]
  104714286: metal transporter Nramp1 [K21398]
  104718442: metal transporter Nramp5-like [K21398]
  104723181: metal transporter Nramp5 [K21398]
  104727295: metal transporter Nramp4 [K21398]
  104731698: metal transporter Nramp5 [K21398]
  104740282: metal transporter Nramp6-like [K21398]
  104742235: metal transporter Nramp2 [K21398]
  104744801: metal transporter Nramp4-like [K21398]
  104751951: metal transporter Nramp3 [K21398]
  104752431: metal transporter Nramp1 [K21398]
  104758019: metal transporter Nramp2-like [K21398]
  104762821: metal transporter Nramp4-like [K21398]
  104774783: metal transporter Nramp6 [K21398]
  104777655: metal transporter Nramp2 isoform X1 [K21398]
  104715200: phosphoinositide phosphatase SAC3-like [K22913; EC 3.1.3.-]
  104756606: phosphoinositide phosphatase SAC1 [K22913; EC 3.1.3.-]
  104775841: phosphoinositide phosphatase SAC5-like [K22913; EC 3.1.3.-]
  109124447: phosphoinositide phosphatase SAC2 [K22913; EC 3.1.3.-]
  104783237: uncharacterized protein LOC104783237 isoform X1 [K24155]
  104793635: uncharacterized protein LOC104793635 isoform X1 [K24155]
  104707426: uncharacterized protein LOC104707426 [K24738]
  104718993: uncharacterized protein LOC104718993 [K24738]
  104737124: uncharacterized protein LOC104737124 [K24738]
